Glycine biosynthesis in Enterococcus dispar ATCC 51266

Class: Amino-acid biosynthesis. Proteins placed by automatic annotation (unreviewed entries).

Sub-pathway: glycine from L-serine
Step 1 of 1: glycine hydroxymethyltransferase (EC 2.1.2.1). Genes: glyA (OMK_01699, S0KL60)
  (6R)-5,10-methylene-5,6,7,8-tetrahydrofolate + glycine + H2O = (6S)-5,6,7,8-tetrahydrofolate + L-serine [RHEA:15481]
